GMP biosynthesis in Clostridium grantii DSM 8605

Class: Purine metabolism. Proteins placed by automatic annotation (unreviewed entries).

Sub-pathway: GMP from XMP (L-Gln route)
Step 1 of 1: GMP synthase (glutamine-hydrolyzing) (EC 6.3.5.2). Genes: guaA (SAMN02745207_03597, A0A1M5XEV6)
  XMP + L-glutamine + ATP + H2O = GMP + L-glutamate + AMP + diphosphate + 2 H(+) [RHEA:11680]
